Glycine, serine and threonine metabolism in Chryseobacterium aquaticum KCTC 12483
Subsystem of EMBL GEMs Chryseobacterium aquaticum KCTC 12483, a genome-scale metabolic model of Chryseobacterium aquaticum KCTC 12483. It holds 3 reactions.
The model file names no subsystems; reactions are grouped by the subsystem or pathway that their identifiers have in BiGG, VMH, KEGG or MetaCyc, so a group may be only a fragment of its pathway.

reaction | equation | compartment | EC | gene rule | PMID
BHMT: Betaine-homocysteine S-methyltransferase | Glycine betaine + L-Homocysteine -> L-Methionine + N,N-Dimethylglycine | cytosol | 2.1.1.5 | - | -
DMGDH | Flavin adenine dinucleotide oxidized + H2O + N,N-Dimethylglycine <-> Flavin adenine dinucleotide reduced + Formaldehyde + Sarcosine | cytosol | - | - | -
GCCa: Glycine-cleavage complex | Glycine + H+ + Lipoylprotein -> CO2 + S Aminomethyldihydrolipoylprotein | cytosol | 1.4.4.2 | - | -